Glycolysis / Gluconeogenesis - Rickettsia prowazekii Dachau
KEGG pathway rpz00010
Organism: Rickettsia prowazekii Dachau (Prokaryotes > Bacteria > Alphaproteobacteria > Rickettsia)
Derived from the reference map by orthology, which does not show that the pathway is active here.
Class: Metabolism > Carbohydrate metabolism

Glycolysis is the process of converting glucose into pyruvate and generating small amounts of ATP (energy) and NADH (reducing power). It is a central pathway that produces important precursor metabolites: six-carbon compounds of glucose-6P and fructose-6P and three-carbon compounds of glycerone-P, glyceraldehyde-3P, glycerate-3P, phosphoenolpyruvate, and pyruvate. Acetyl-CoA, another important precursor metabolite, is produced by oxidative decarboxylation of pyruvate. When the enzyme genes of this pathway are examined in completely sequenced genomes, the reaction steps of three-carbon compounds from glycerone-P to pyruvate form a conserved core module, which is found in almost all organisms and which sometimes contains operon structures in bacterial genomes. Gluconeogenesis is a synthesis pathway of glucose from noncarbohydrate precursors. It is essentially a reversal of glycolysis with minor variations of alternative paths.

Pyruvate oxidation, pyruvate => acetyl-CoA (module M00307, complete in this genome):
1. Pyruvate + Thiamin diphosphate => 2-(alpha-Hydroxyethyl)thiamine diphosphate. Pyruvate + Thiamin diphosphate <=> 2-(alpha-Hydroxyethyl)thiamine diphosphate + CO2 (R00014, EC 1.2.4.1). Catalysed by pyruvate dehydrogenase E1 component subunit alpha: MA3_01280; pyruvate dehydrogenase E1 component subunit beta: MA3_01285.
2. 2-(alpha-Hydroxyethyl)thiamine diphosphate + Enzyme N6-(lipoyl)lysine <=> [Dihydrolipoyllysine-residue acetyltransferase] S-acetyldihydrolipoyllysine + Thiamin diphosphate (R03270, EC 1.2.4.1). Catalysed by pyruvate dehydrogenase E1 component subunit alpha: MA3_01280; pyruvate dehydrogenase E1 component subunit beta: MA3_01285.
3. [Dihydrolipoyllysine-residue acetyltransferase] S-acetyldihydrolipoyllysine <=> Acetyl-CoA + Enzyme N6-(dihydrolipoyl)lysine. Acetyl-CoA + Enzyme N6-(dihydrolipoyl)lysine <=> CoA + [Dihydrolipoyllysine-residue acetyltransferase] S-acetyldihydrolipoyllysine (R02569, EC 2.3.1.12). Catalysed by pyruvate dehydrogenase E2 component (dihydrolipoyllysine-residue acetyltransferase): MA3_02570.
- Alternative to steps 1-3: Pyruvate => Acetyl-CoA. Pyruvate + CoA + NAD+ <=> Acetyl-CoA + CO2 + NADH + H+ (R00209, EC 1.2.1.104). Catalysed by pyruvate dehydrogenase E1 component subunit alpha: MA3_01280; pyruvate dehydrogenase E1 component subunit beta: MA3_01285; dihydrolipoyl dehydrogenase: MA3_02260, MA3_03940; pyruvate dehydrogenase E2 component (dihydrolipoyllysine-residue acetyltransferase): MA3_02570.
4. Enzyme N6-(dihydrolipoyl)lysine <=> Enzyme N6-(lipoyl)lysine. Enzyme N6-(dihydrolipoyl)lysine + NAD+ <=> Enzyme N6-(lipoyl)lysine + NADH + H+ (R07618, EC 1.8.1.4). Catalysed by dihydrolipoyl dehydrogenase: MA3_02260, MA3_03940.

Further reactions:
- Pyruvate <=> Phosphoenolpyruvate. ATP + Pyruvate + Orthophosphate <=> AMP + Phosphoenolpyruvate + Diphosphate (R00206, EC 2.7.9.1). Catalysed by pyruvate, orthophosphate dikinase: MA3_02400.

Compounds on the reference map, across all species:
Pyruvate; Acetyl-CoA; D-Glucose; Acetate; Oxaloacetate; Thiamin diphosphate; Phosphoenolpyruvate; Acetaldehyde; D-Fructose 6-phosphate; D-Glucose 1-phosphate; Glycerone phosphate; D-Glyceraldehyde 3-phosphate; (S)-Lactate; 3-Phospho-D-glycerate; beta-D-Glucose; 3-Phospho-D-glyceroyl phosphate; alpha-D-Glucose; D-Fructose 1,6-bisphosphate; Ethanol; 2-Phospho-D-glycerate; alpha-D-Glucose 6-phosphate; 2,3-Bisphospho-D-glycerate; beta-D-Glucose 6-phosphate; Salicin; 2-(alpha-Hydroxyethyl)thiamine diphosphate; Arbutin; Arbutin 6-phosphate; Salicin 6-phosphate; Enzyme N6-(lipoyl)lysine; Enzyme N6-(dihydrolipoyl)lysine; [Dihydrolipoyllysine-residue acetyltransferase] S-acetyldihydrolipoyllysine

Modules complete in this genome:
- Pyruvate oxidation, pyruvate => acetyl-CoA (M00307)

Related pathways:
- Citrate cycle (TCA cycle); Starch and sucrose metabolism; Pyruvate metabolism; Propanoate metabolism; Carbon fixation by Calvin cycle
